Aminoacyl-tRNA biosynthesis - Besnoitia besnoiti
KEGG pathway bbes00970
Organism: Besnoitia besnoiti (Eukaryotes > Protists > Alveolates > Apicomplexans)
The steps and any description are KEGG's general ones. This genome's genes are matched to them by orthology.
Only part of this genome's gene assignments is listed here.
Class: Genetic Information Processing > Translation

[Reactions]
L-Isoleucine => L-Isoleucyl-tRNA(Ile). ATP + L-Isoleucine + tRNA(Ile) <=> AMP + Diphosphate + L-Isoleucyl-tRNA(Ile) (R03656, EC 6.1.1.5). Catalysed by isoleucyl-tRNA synthetase: BESB_022360.
L-Phenylalanine => L-Phenylalanyl-tRNA(Phe). ATP + L-Phenylalanine + tRNA(Phe) <=> AMP + Diphosphate + L-Phenylalanyl-tRNA(Phe) (R03660, EC 6.1.1.20). Catalysed by phenylalanyl-tRNA synthetase beta chain: BESB_071110.
L-Valine => L-Valyl-tRNA(Val). ATP + L-Valine + tRNA(Val) <=> AMP + Diphosphate + L-Valyl-tRNA(Val) (R03665, EC 6.1.1.9). Catalysed by valyl-tRNA synthetase: BESB_030760.
O-Phosphoseryl-tRNA(Sec) => L-Selenocysteinyl-tRNA(Sec). O-Phosphoseryl-tRNA(Sec) + Selenophosphoric acid + H2O <=> L-Selenocysteinyl-tRNA(Sec) + 2 Orthophosphate (R08224, EC 2.9.1.2). Catalysed by O-phospho-L-seryl-tRNASec:L-selenocysteinyl-tRNA synthase: BESB_055830.
